L-proline degradation into L-glutamate in Hyphomicrobium album

Class: Amino-acid degradation. Proteins placed by automatic annotation (unreviewed entries).

Sub-pathway: L-glutamate from L-proline
Step 2 of 2: L-glutamate gamma-semialdehyde dehydrogenase (EC 1.2.1.88); proline dehydrogenase (EC 1.5.5.2). Genes: putA (GIW81_05495, A0A6I3KIA4)
  L-glutamate 5-semialdehyde + NAD(+) + H2O = L-glutamate + NADH + 2 H(+) [RHEA:30235]
  L-proline + a quinone = (S)-1-pyrroline-5-carboxylate + a quinol + H(+) [RHEA:23784]
